Organism: Malus domestica
Source: MapMan bin assignment (PLAZA 5.0)

Magnesium-chelatase complex (8):
MD03G1170000, MD03G1176300, MD04G1040300, MD05G1304900, MD09G1118200, MD10G1284000, MD12G1073700, MD14G1072000

Mg-protoporphyrin IX O-methyltransferase (2):
MD06G1131500, MD14G1147900

Mg-protoporphyrin IX monomethylester cyclase complex (2):
MD11G1049300, MD03G1046500

Protochlorophyllide oxidoreductase (POR) activities (6):
MD02G1110900, MD03G1223800, MD06G1208500, MD11G1241700, MD14G1218800, MD15G1248800

Synthase (2):
MD00G1061800, MD12G1171900

Chlorophyllide a oxygenase (2):
MD15G1347600, MD08G1162200

Divinyl chlorophyllide-a 8-vinyl-reductase (1):
MD13G1173600

De novo phytyl-diphosphate (3):
MD00G1178300, MD06G1193900, MD14G1201100

MapMan bin: Coenzyme metabolism > chlorophyll metabolism > chlorophyll biosynthesis
Identifier: 7.13.1
Parent bin: Coenzyme metabolism > chlorophyll metabolism
Child terms with annotated genes: Coenzyme metabolism > chlorophyll metabolism > chlorophyll biosynthesis > magnesium-chelatase complex (8); Coenzyme metabolism > chlorophyll metabolism > chlorophyll biosynthesis > Mg-protoporphyrin IX O-methyltransferase (CHLM) (2); Coenzyme metabolism > chlorophyll metabolism > chlorophyll biosynthesis > Mg-protoporphyrin IX monomethylester cyclase complex (2); Coenzyme metabolism > chlorophyll metabolism > chlorophyll biosynthesis > protochlorophyllide oxidoreductase (POR) activities (6); Coenzyme metabolism > chlorophyll metabolism > chlorophyll biosynthesis > chlorophyll synthase (CHLG) (2); Coenzyme metabolism > chlorophyll metabolism > chlorophyll biosynthesis > chlorophyllide a oxygenase (CAO) (2); Coenzyme metabolism > chlorophyll metabolism > chlorophyll biosynthesis > divinyl chlorophyllide-a 8-vinyl-reductase (DVR) (1); Coenzyme metabolism > chlorophyll metabolism > chlorophyll biosynthesis > de novo phytyl-diphosphate biosynthesis (3)
